Fatty acid metabolism in Tyto alba

Class: Lipid metabolism. Proteins placed by automatic annotation (unreviewed entries).

Other members. Genes: N341_09072 (A0A093FTU6)
